[NiFe] hydrogenase maturation in Chitinilyticum piscinae

Class: Protein modification. Proteins placed by automatic annotation (unreviewed entries).

Member. Genes: hypF (INR99_11695, A0A8J7FNI0)
  C-terminal L-cysteinyl-[HypE protein] + carbamoyl phosphate + ATP + H2O = C-terminal S-carboxamide-L-cysteinyl-[HypE protein] + AMP + phosphate + diphosphate + H(+) [RHEA:55636]
